KBase model GCF_001078055.1: Nitrogen metabolism
Organism: Rufibacter radiotolerans
4 reactions and 5 genes.
The model file names no subsystems; reactions are grouped by the subsystem or pathway that their identifiers have in BiGG, VMH, KEGG or MetaCyc, so a group may be only a fragment of its pathway.

reaction | equation | compartment | EC | gene rule | PMID
rxn05890_c0: nitric-oxide:oxidized azurin oxidoreductase | H2O + NO + Oxidized azurin <=> 2 H+ + Nitrite + Reduced azurin | cytosol | 1.7.2.1 | TH63_RS03950 and TH63_RS11760 | -
rxn00568_c0: ammonium-hydroxide:NADP+ oxidoreductase | 3 NADH + 5 H+ + Nitrite => 2 H2O + 3 NAD + NH3 | cytosol | 1.6.6.-, 1.7.1.15, 1.7.1.4 | TH63_RS03905 | -
rxn00569_c0: Nitrite reductase (NAD(P)H) | 3 NADPH + 5 H+ + Nitrite => 2 H2O + 3 NADP + NH3 | cytosol | 1.7.1.4 | TH63_RS03905 | -
rxn00102_c0: carbonate hydro-lyase (carbon-dioxide-forming) | H+ + H2CO3 <=> H2O + CO2 | cytosol | 4.2.1.1 | TH63_RS10005 and TH63_RS06305 | -